# Glycosaminoglycan degradation - Pyrus x bretschneideri (Chinese white pear)
KEGG pathway pxb00531
Organism: Pyrus x bretschneideri (Chinese white pear) (Eukaryotes > Plants > Eudicots > Rose family)
Genes are placed on KEGG's reference pathway by orthology. The organism may not use every step.
Class: Metabolism > Glycan biosynthesis and metabolism

Keratan sulfate degradation (module M00079, partly present)
(1) Keratan sulfate => (Gal)2 (GlcNAc)2 (S)3. Reaction R07805. No gene is listed for this step.
(2) (Gal)2 (GlcNAc)2 (S)3 => (Gal)2 (GlcNAc)2 (S)2. Reaction R07806. No gene is listed for this step.
(3) (Gal)2 (GlcNAc)2 (S)2 => (Gal)1 (GlcNAc)2 (S)2. G01977 + H2O <=> G13073 + D-Galactose (R07807, EC 3.2.1.23). Catalysed by beta-galactosidase: 103933119.
(4) (Gal)1 (GlcNAc)2 (S)2 => (Gal)1 (GlcNAc)2 (S)1. Reaction R07808. No gene is listed for this step.
(5) (Gal)1 (GlcNAc)2 (S)1 => (Gal)1 (GlcNAc)1 (S)1. G13074 + H2O <=> G01391 + N-Acetyl-D-glucosamine (R07809, EC 3.2.1.52). Catalysed by hexosaminidase: 103928564, 103948369, 103930002, 103954935.
  Alternative to steps 4-5: (Gal)1 (GlcNAc)2 (S)2 => (Gal)1 (GlcNAc)1 (S)1. G13073 + H2O <=> G01391 + N-Acetyl-D-glucosamine 6-sulfate (R07810, EC 3.2.1.52). Catalysed by hexosaminidase: 103928564, 103948369, 103930002, 103954935.

Further reactions
  Heparan sulfate <=> (GlcA)2 (GlcN)1 (GlcNAc)1 (LIdoA)1 (S)4. Heparan sulfate + H2O <=> Heparan sulfate + G13034 (R07811, EC 3.2.1.166). Catalysed by heparanase: 103930738, 103946731, 103930972, 103949167, 103931364, 103953861.
  (GlcA)2 (GlcNAc)2 (S)2 => (GlcA)2 (GlcNAc)1 (S)2. G13038 + H2O <=> G13039 + N-Acetyl-D-glucosamine (R07816, EC 3.2.1.50). Catalysed by alpha-N-acetylglucosaminidase: 103957583.
